AGORA2 Ureaplasma urealyticum serovar 5 str ATCC 27817: Sulfur metabolism
Organism: Ureaplasma urealyticum serovar 5 str ATCC 27817
5 reactions and 5 genes.

- H2O + S-Methyl-3-phospho-1-thio-D-glycerate <-> H+ + S-Methyl-1-thio-D-glycerate + phosphate in the cytosol. S-Methyl-3-phospho-1-thio-D-glycerate phosphohydrolase, encoded by WP_004025504.1 or UUR5_RS00760.
- H+ + NADPH + Oxidized thioredoxin <-> NADP+ + Reduced thioredoxin in the cytosol. Thioredoxin reductase (EC 1.8.1.9), encoded by WP_004025629.1 or UUR5_RS00520.
- 2 Reduced glutathione + thiosulfate(2-) <-> Oxidized glutathione + Hydrogen sulfide + Sulfite in the cytosol. Thiosulfate thiol sulfurtransferase, encoded by WP_004025870.1.
- 3 Oxidized ferredoxin + 3 H2O + Hydrogen sulfide <-> 3 Reduced ferredoxin + 2 H+ + Sulfite in the cytosol. Sulfite reductase (ferredoxin) (EC 1.8.7.1), no gene assigned.
- 3 H2O + Hydrogen sulfide + 3 NADP+ <-> 5 H+ + 3 NADPH + Sulfite in the cytosol. sulfite reductase (NADPH2) (EC 1.8.2.2), no gene assigned.

Genes: WP_004025504.1, UUR5_RS00760, WP_004025629.1, UUR5_RS00520, WP_004025870.1